Organism: Musa acuminata
Source: MapMan bin assignment (PLAZA 5.0)

Genes assigned to this bin (2):
- Ma08_g12380
- Ma09_g27850

MapMan bin: Lipid metabolism > lipid droplet-associated activities > peroxygenase (CALEOSIN/CLO/PXG)
Identifier: 5.9.3
Parent bin: Lipid metabolism > lipid droplet-associated activities
